Gut microbiome atlas model msp_0836: Valine, leucine and isoleucine biosynthesis
Organism: unclassified Muribaculaceae (metagenomic species pangenome msp_0836)
7 reactions.
The model file names no subsystems; reactions are grouped by the subsystem or pathway that their identifiers have in BiGG, VMH, KEGG or MetaCyc, so a group may be only a fragment of its pathway.

reaction | equation | compartment | EC | gene rule | PMID
rxn00735 | NADH + CO2 + 2-Oxobutyrate <=> NAD + D-erythro-3-Methylmalate | cytosol | 1.1.1.85 | - | -
3-Isopropylmalate:NAD+ oxidoreductase | NAD + 3-Isopropylmalate <=> NADH + H+ + 2-isopropyl-3-oxosuccinate | cytosol | 1.1.1.85 | - | -
(R)-2,3-Dihydroxy-3-methylbutanoate:NADP+ oxidoreductase | NADPH + H+ + 2-Oxo-3-hydroxyisovalerate => NADP + 2,3-Dihydroxy-isovalerate | cytosol | 1.1.1.86 | - | -
2-aceto-2-hydroxybutanoate synthase | Pyruvate + H+ + 2-Oxobutyrate => CO2 + 2-Aceto-2-hydroxybutanoate | cytosol | 4.1.3.18 | - | -
(S)-2-Aceto-2-hydroxybutanoate:NADP+ oxidoreductase (isomerizing) | 2-Aceto-2-hydroxybutanoate <=> (R)-3-Hydroxy-3-methyl-2-oxopentanoate | cytosol | 1.1.1.86, 5.4.99.3 | - | -
(R)-2,3-Dihydroxy-3-methylpentanoate:NADP+ oxidoreductase | NADPH + H+ + (R)-3-Hydroxy-3-methyl-2-oxopentanoate => NADP + 2,3-Dihydroxy-3-methylvalerate | cytosol | 1.1.1.86 | - | -
(R)-2,3-Dihydroxy-3-methylpentanoate hydro-lyase | 2,3-Dihydroxy-3-methylvalerate => H2O + 3MOP | cytosol | 4.2.1.9 | - | -